Pathway: Thiamine metabolism - Sulfurihydrogenibium azorense
KEGG pathway saf00730
Organism: Sulfurihydrogenibium azorense (Prokaryotes > Bacteria > Aquificota > Sulfurihydrogenibium)
Genes are placed on KEGG's reference pathway by orthology. The organism may not use every step.
Class: Metabolism > Metabolism of cofactors and vitamins

[Thiamine biosynthesis, prokaryotes, AIR (+ DXP/glycine) => TMP/TPP (module M00895, partly present)]
1) Sulfur-carrier protein => Adenylyl-[sulfur-carrier protein]. Reaction R07459. No gene is listed for this step.
2) Adenylyl-[sulfur-carrier protein] => Thiocarboxy-[sulfur-carrier protein]. Reaction R07461. No gene is listed for this step.
3) New starting compound: Glycine => Iminoglycine. Glycine + Oxygen <=> Iminoglycine + Hydrogen peroxide (R07463, EC 1.4.3.19). Catalysed by glycine oxidase: thiO (SULAZ_0294).
4) 1-Deoxy-D-xylulose 5-phosphate + Iminoglycine + Thiocarboxy-[sulfur-carrier protein] => 2-[(2R,5Z)-2-Carboxy-4-methylthiazol-5(2H)-ylidene]ethyl phosphate. 1-Deoxy-D-xylulose 5-phosphate + Iminoglycine + Thiocarboxy-[sulfur-carrier protein] <=> 2-[(2R,5Z)-2-Carboxy-4-methylthiazol-5(2H)-ylidene]ethyl phosphate + Sulfur-carrier protein + 2 H2O (R10247, EC 2.8.1.10). Catalysed by thiazole synthase: thiG (SULAZ_1596).
5) 2-[(2R,5Z)-2-Carboxy-4-methylthiazol-5(2H)-ylidene]ethyl phosphate => 2-(2-Carboxy-4-methylthiazol-5-yl)ethyl phosphate. Reaction R09977. No gene is listed for this step.
6) New starting compound: Aminoimidazole ribotide => 4-Amino-2-methyl-5-(phosphooxymethyl)pyrimidine. Aminoimidazole ribotide + S-Adenosyl-L-methionine <=> 4-Amino-2-methyl-5-(phosphooxymethyl)pyrimidine + 5'-Deoxyadenosine + L-Methionine + Formate + CO (R03472, EC 4.1.99.17). Catalysed by phosphomethylpyrimidine synthase: thiC (SULAZ_1262).
7) 4-Amino-2-methyl-5-(phosphooxymethyl)pyrimidine => 4-Amino-5-hydroxymethyl-2-methylpyrimidine diphosphate. ATP + 4-Amino-2-methyl-5-(phosphooxymethyl)pyrimidine <=> ADP + 4-Amino-5-hydroxymethyl-2-methylpyrimidine diphosphate (R04509, EC 2.7.4.7). Catalysed by hydroxymethylpyrimidine/phosphomethylpyrimidine kinase: thiD (SULAZ_0039).
8) 4-Amino-5-hydroxymethyl-2-methylpyrimidine diphosphate + 2-(2-Carboxy-4-methylthiazol-5-yl)ethyl phosphate => Thiamin monophosphate. 4-Amino-5-hydroxymethyl-2-methylpyrimidine diphosphate + 2-(2-Carboxy-4-methylthiazol-5-yl)ethyl phosphate <=> Thiamin monophosphate + Diphosphate + CO2 (R10712, EC 2.5.1.3). Catalysed by thiamine-phosphate pyrophosphorylase: SULAZ_0135, thiE (SULAZ_0957).
9) Thiamin monophosphate => Thiamin diphosphate. ATP + Thiamin monophosphate <=> ADP + Thiamin diphosphate (R00617, EC 2.7.4.16). Catalysed by thiamine-monophosphate kinase: thiL (SULAZ_1551).

[Thiamine salvage pathway, HMP/HET => TMP (module M00899, partly present)]
1) 5-(2-Hydroxyethyl)-4-methylthiazole => 4-Methyl-5-(2-phosphooxyethyl)thiazole. Reaction R04448. No gene is listed for this step.
2) New starting compound: 4-Amino-5-hydroxymethyl-2-methylpyrimidine => 4-Amino-2-methyl-5-(phosphooxymethyl)pyrimidine. ATP + 4-Amino-5-hydroxymethyl-2-methylpyrimidine <=> ADP + 4-Amino-2-methyl-5-(phosphooxymethyl)pyrimidine (R03471, EC 2.7.1.49). Catalysed by hydroxymethylpyrimidine/phosphomethylpyrimidine kinase: thiD.
3) 4-Amino-2-methyl-5-(phosphooxymethyl)pyrimidine => 4-Amino-5-hydroxymethyl-2-methylpyrimidine diphosphate. Reaction R04509 (thiD), as in step 7 of module M00895.
4) 4-Amino-5-hydroxymethyl-2-methylpyrimidine diphosphate + 4-Methyl-5-(2-phosphooxyethyl)thiazole => Thiamin monophosphate. 4-Amino-5-hydroxymethyl-2-methylpyrimidine diphosphate + 4-Methyl-5-(2-phosphooxyethyl)thiazole <=> Diphosphate + Thiamin monophosphate (R03223, EC 2.5.1.3). Catalysed by thiamine-phosphate pyrophosphorylase: SULAZ_0135, thiE.

[Further reactions]
Thiamin diphosphate => Thiamin triphosphate. Thiamin diphosphate + ADP <=> Thiamin triphosphate + AMP (R11319, EC 2.7.4.3). Catalysed by adenylate kinase: SULAZ_1733.
D-Glyceraldehyde 3-phosphate + Pyruvate => 1-Deoxy-D-xylulose 5-phosphate. Pyruvate + D-Glyceraldehyde 3-phosphate <=> 1-Deoxy-D-xylulose 5-phosphate + CO2 (R05636, EC 2.2.1.7). Catalysed by 1-deoxy-D-xylulose-5-phosphate synthase: dxs (SULAZ_0605).
[Enzyme]-cysteine + L-Cysteine => [Enzyme]-S-sulfanylcysteine. [Enzyme]-cysteine + L-Cysteine <=> [Enzyme]-S-sulfanylcysteine + L-Alanine (R07460, EC 2.8.1.7). Catalysed by cysteine desulfurase: SULAZ_1711, SULAZ_1468.
